# Cell cycle organisation > organelle division > mitochondrion and peroxisome division

Organism: Triticum turgidum
Source: MapMan bin assignment (PLAZA 5.0)

Cell cycle organisation > organelle division > mitochondrion and peroxisome division > dynamin-like protein (DRP3) (4):
TRITD2Av1G167480, TRITD2Bv1G139540, TRITD3Av1G244960, TRITD3Bv1G236520

Cell cycle organisation > organelle division > mitochondrion and peroxisome division > DRP3-recruiting factor (FIS1) (3):
TRITD1Bv1G142050, TRITD1Av1G155200, TRITD4Bv1G166800

Cell cycle organisation > organelle division > mitochondrion and peroxisome division > mitochondrial fission factor (NETWORK/ELM1) (2):
TRITD2Av1G179940, TRITD2Bv1G148430

Cell cycle organisation > organelle division > mitochondrion and peroxisome division > peroxisomal fission factor (PEX11) (5):
TRITD2Av1G220230, TRITD4Av1G249290, TRITD4Bv1G197070, TRITD5Av1G247840, TRITD7Av1G013540

Cell cycle organisation > organelle division > mitochondrion and peroxisome division > PEX11-repression factor (FHA3) (5):
TRITD3Av1G081350, TRITD3Av1G081820, TRITD3Bv1G086610, TRITD7Av1G100910, TRITD7Bv1G073730

Identifier: 13.6.2
Parent bin: Cell cycle organisation > organelle division
Child terms with annotated genes: Cell cycle organisation > organelle division > mitochondrion and peroxisome division > dynamin-like protein (DRP3) (4); Cell cycle organisation > organelle division > mitochondrion and peroxisome division > DRP3-recruiting factor (FIS1) (3); Cell cycle organisation > organelle division > mitochondrion and peroxisome division > mitochondrial fission factor (NETWORK/ELM1) (2); Cell cycle organisation > organelle division > mitochondrion and peroxisome division > peroxisomal fission factor (PEX11) (5); Cell cycle organisation > organelle division > mitochondrion and peroxisome division > PEX11-repression factor (FHA3) (5)
